Nitrogen metabolism in unclassified Clostridiales 1 (metagenomic species pangenome msp_1228)
Subsystem of Gut microbiome atlas model msp_1228, a genome-scale metabolic model of unclassified Clostridiales 1 (metagenomic species pangenome msp_1228). It holds 4 reactions.
The model file names no subsystems; reactions are grouped by the subsystem or pathway that their identifiers have in BiGG, VMH, KEGG or MetaCyc, so a group may be only a fragment of its pathway.

1. Ammonia:(acceptor) oxidoreductase, EC 1.7.1.10, 1.7.99.1
   NADH + 2 H+ + Hydroxylamine → H2O + NAD + NH3  (cytosol)

2. ATP:carbamate phosphotransferase, EC 2.7.2.2
   ADP + Carbamoylphosphate → ATP + H+ + Carbamate  (cytosol)

3. Ferrocytochrome-c:oxygen oxidoreductase, EC 1.7.2.1
   2 H+ + Nitrite + Cytochrome c2+ → H2O + Cytochrome c3+ + NO  (cytosol)

4. ammonia:ferricytochrome-c oxidoreductase, EC 1.7.2.2
   2 H2O + NH3 + 6 Cytochrome c3+ → 8 H+ + Nitrite + 6 Cytochrome c2+  (cytosol)